Basal transcription factors - Paenibacillus riograndensis
KEGG pathway pri03022
Organism: Paenibacillus riograndensis (Prokaryotes > Bacteria > Bacilli > Paenibacillus)
Derived from the reference map by orthology, which does not show that the pathway is active here.
Class: Genetic Information Processing > Transcription

Genes:
- PRIO_2906: type III restriction protein res subunit [K10843; EC 5.6.2.4]
- PRIO_6406: helicase [K10844; EC 5.6.2.3]
